Gluconeogenesis in Thioalkalivibrio halophilus

Class: Carbohydrate biosynthesis. Proteins placed by automatic annotation (unreviewed entries).

Member: pyruvate, water dikinase (EC 2.7.9.2). Genes: B1A74_08075 (A0A1V2ZY08)
  pyruvate + ATP + H2O = phosphoenolpyruvate + AMP + phosphate + 2 H(+) [RHEA:11364]
Member: glucose-6-phosphate isomerase (EC 5.3.1.9). Genes: pgi (B1A74_06265, A0A1V2ZZ58)
  alpha-D-glucose 6-phosphate = beta-D-fructose 6-phosphate [RHEA:11816]
Member: triose-phosphate isomerase (EC 5.3.1.1). Genes: tpiA (B1A74_02510, A0A1V3A138)
  D-glyceraldehyde 3-phosphate = dihydroxyacetone phosphate [RHEA:18585]
